L-homocysteine biosynthesis in Thioclava dalianensis

Class: Amino-acid biosynthesis. Proteins placed by automatic annotation (unreviewed entries).

Sub-pathway: L-homocysteine from S-adenosyl-L-homocysteine
Step 1 of 1: adenosylhomocysteinase (EC 3.13.2.1). Genes: ahcY (DL1_17305, A0A074TJI8)
  S-adenosyl-L-homocysteine + H2O = L-homocysteine + adenosine [RHEA:21708]
